Organism: Kinneretia DAIF2, genome GCF_015624425.1 (Betaproteobacteria); 10 of 10 orthologous groups of one pathway present.

- PyrB, Asparta (COG0540; Hte carbamoyltransferase, catalytic subunit): G8A07_RS06720 (WP_195796288.1, 320 aa)
- PyrC, Dihydroorotase (COG0418; EC 3.5.2.3): G8A07_RS22140 (WP_195794113.1, 348 aa)
  (S)-dihydroorotate + H2O = N-carbamoyl-L-aspartate + H(+)
- AllB, Dihydroorotase (COG0044; EC 3.5.2.3): G8A07_RS06725 (WP_195796289.1, 436 aa), G8A07_RS11065 (WP_195797049.1, 485 aa)
  (S)-dihydroorotate + H2O = N-carbamoyl-L-aspartate + H(+)
- PyrD, Dihydroorotate dehydrogenase (COG0167; EC 1.3.5.2): G8A07_RS11075 (WP_195797051.1, 435 aa), G8A07_RS16745 (WP_195793160.1, 346 aa)
  (S)-dihydroorotate + a quinone = orotate + a quinol
- PyrE, Orotate phosphoribosyltransferase (COG0461; EC 2.4.2.10): G8A07_RS26340 (WP_195794863.1, 224 aa)
  orotidine 5'-phosphate + diphosphate = orotate + 5-phospho-alpha-D-ribose 1-diphosphate
- PyrF, Orotidine-5'-phosphate decarboxylase (COG0284; EC 4.1.1.23): G8A07_RS25690 (WP_195794743.1, 276 aa)
  orotidine 5'-phosphate + H(+) = UMP + CO2
- Adk, Adenylate kinase (COG0563; EC 2.7.4.3): G8A07_RS10345 (WP_195796919.1, 217 aa), G8A07_RS14250 (WP_195792713.1, 173 aa)
  AMP + ATP = 2 ADP
- PyrH, Uridylate kinase (COG0528; EC 2.7.4.22): G8A07_RS19510 (WP_195793651.1, 236 aa)
  UMP + ATP = UDP + ADP
- Ndk, Nucleoside diphosphate kinase (COG0105; EC 2.7.4.6): G8A07_RS19630 (WP_195793671.1, 141 aa)
  (1) a ribonucleoside 5'-diphosphate + ATP = a ribonucleoside 5'-triphosphate + ADP. (2) a 2'-deoxyribonucleoside 5'-diphosphate + ATP = a 2'-deoxyribonucleoside 5'-triphosphate + ADP
- PyrG, CTP synthase (UTP-ammonia lyase) (COG0504; EC 6.3.4.2): G8A07_RS16260 (WP_195793076.1, 547 aa)
  UTP + L-glutamine + ATP + H2O = CTP + L-glutamate + ADP + phosphate + 2 H(+)

Pathway or system: Pyrimidine biosynthesis.
